Carnitine shuttle (mitochondrial) in Homo sapiens (part 2 of 2)
Subsystem of ecHumanGEM (ecModels, model), a genome-scale metabolic model of Homo sapiens. It holds 431 reactions and 8 genes.

- 7.215e-06 prot_P43155 [cytosol] + pmet_HMR_2719 [mitochondria] -> (8Z,11Z,14Z,17Z)-eicosatetraenoylcarnitine [mitochondria] + CoA [mitochondria]. (No1), encoded by CRAT.
- (8Z,11Z,14Z,17Z)-eicosatetraenoylcarnitine + CoA -> pmet_HMR_2719_REV in the mitochondria. (reversible) (arm), encoded by CRAT or CPT2.
- 7.215e-06 prot_P43155 [cytosol] + pmet_HMR_2719_REV [mitochondria] -> (8Z,11Z,14Z,17Z)-eicosatetraenoyl-CoA [mitochondria] + L-carnitine [mitochondria]. (reversible) (No1), encoded by CRAT.
- (5Z,8Z,11Z,14Z,17Z)-eicosapentaenoyl-CoA + L-carnitine -> pmet_HMR_2724 in the mitochondria. (arm), encoded by CRAT or CPT2.
- 7.215e-06 prot_P43155 [cytosol] + pmet_HMR_2724 [mitochondria] -> (5Z,8Z,11Z,14Z,17Z)-eicosapentaenoylcarnitine [mitochondria] + CoA [mitochondria]. (No1), encoded by CRAT.
- (5Z,8Z,11Z,14Z,17Z)-eicosapentaenoylcarnitine + CoA -> pmet_HMR_2724_REV in the mitochondria. (reversible) (arm), encoded by CRAT or CPT2.
- 7.215e-06 prot_P43155 [cytosol] + pmet_HMR_2724_REV [mitochondria] -> (5Z,8Z,11Z,14Z,17Z)-eicosapentaenoyl-CoA [mitochondria] + L-carnitine [mitochondria]. (reversible) (No1), encoded by CRAT.
- (7Z,10Z,13Z,16Z,19Z)-docosapentaenoyl-CoA + L-carnitine -> pmet_HMR_2729 in the mitochondria. (arm), encoded by CRAT or CPT2.
- 7.215e-06 prot_P43155 [cytosol] + pmet_HMR_2729 [mitochondria] -> (7Z,10Z,13Z,16Z,19Z)-docosapentaenoylcarnitine [mitochondria] + CoA [mitochondria]. (No1), encoded by CRAT.
- (7Z,10Z,13Z,16Z,19Z)-docosapentaenoylcarnitine + CoA -> pmet_HMR_2729_REV in the mitochondria. (reversible) (arm), encoded by CRAT or CPT2.
- 7.215e-06 prot_P43155 [cytosol] + pmet_HMR_2729_REV [mitochondria] -> (7Z,10Z,13Z,16Z,19Z)-docosapentaenoyl-CoA [mitochondria] + L-carnitine [mitochondria]. (reversible) (No1), encoded by CRAT.
- (4Z,7Z,10Z,13Z,16Z,19Z)-docosahexaenoyl-CoA + L-carnitine -> pmet_HMR_2732 in the mitochondria. (arm), encoded by CRAT or CPT2.
- 7.215e-06 prot_P43155 [cytosol] + pmet_HMR_2732 [mitochondria] -> CoA [mitochondria] + docosahexaenoylcarnitine [mitochondria]. (No1), encoded by CRAT.
- CoA + docosahexaenoylcarnitine -> pmet_HMR_2732_REV in the mitochondria. (reversible) (arm), encoded by CRAT or CPT2.
- 7.215e-06 prot_P43155 [cytosol] + pmet_HMR_2732_REV [mitochondria] -> (4Z,7Z,10Z,13Z,16Z,19Z)-docosahexaenoyl-CoA [mitochondria] + L-carnitine [mitochondria]. (reversible) (No1), encoded by CRAT.
- (11Z,14Z,17Z)-eicosatrienoyl-CoA + L-carnitine -> pmet_HMR_2735 in the mitochondria. (arm), encoded by CRAT or CPT2.
- 7.215e-06 prot_P43155 [cytosol] + pmet_HMR_2735 [mitochondria] -> (11Z,14Z,17Z)-eicosatrienoylcarnitine [mitochondria] + CoA [mitochondria]. (No1), encoded by CRAT.
- (11Z,14Z,17Z)-eicosatrienoylcarnitine + CoA -> pmet_HMR_2735_REV in the mitochondria. (reversible) (arm), encoded by CRAT or CPT2.
- 7.215e-06 prot_P43155 [cytosol] + pmet_HMR_2735_REV [mitochondria] -> (11Z,14Z,17Z)-eicosatrienoyl-CoA [mitochondria] + L-carnitine [mitochondria]. (reversible) (No1), encoded by CRAT.
- 13,16,19-docosatrienoyl-CoA + L-carnitine -> pmet_HMR_2738 in the mitochondria. (arm), encoded by CRAT or CPT2.
- 7.215e-06 prot_P43155 [cytosol] + pmet_HMR_2738 [mitochondria] -> 13,16,19-docosatrienoylcarnitine [mitochondria] + CoA [mitochondria]. (No1), encoded by CRAT.
- 13,16,19-docosatrienoylcarnitine + CoA -> pmet_HMR_2738_REV in the mitochondria. (reversible) (arm), encoded by CRAT or CPT2.
- 7.215e-06 prot_P43155 [cytosol] + pmet_HMR_2738_REV [mitochondria] -> 13,16,19-docosatrienoyl-CoA [mitochondria] + L-carnitine [mitochondria]. (reversible) (No1), encoded by CRAT.
- 10,13,16,19-docosatetraenoyl-CoA + L-carnitine -> pmet_HMR_2741 in the mitochondria. (arm), encoded by CRAT or CPT2.
- 7.215e-06 prot_P43155 [cytosol] + pmet_HMR_2741 [mitochondria] -> 10,13,16,19-docosatetraenoylcarnitine [mitochondria] + CoA [mitochondria]. (No1), encoded by CRAT.
- 10,13,16,19-docosatetraenoylcarnitine + CoA -> pmet_HMR_2741_REV in the mitochondria. (reversible) (arm), encoded by CRAT or CPT2.
- 7.215e-06 prot_P43155 [cytosol] + pmet_HMR_2741_REV [mitochondria] -> 10,13,16,19-docosatetraenoyl-CoA [mitochondria] + L-carnitine [mitochondria]. (reversible) (No1), encoded by CRAT.
- (7Z,10Z,13Z,16Z)-docosatetraenoyl-CoA + L-carnitine -> pmet_HMR_2761 in the mitochondria. (arm), encoded by CRAT or CPT2.
- 7.215e-06 prot_P43155 [cytosol] + pmet_HMR_2761 [mitochondria] -> CoA [mitochondria] + ocosatetraenoylcarnitine [mitochondria]. (No1), encoded by CRAT.
- CoA + ocosatetraenoylcarnitine -> pmet_HMR_2761_REV in the mitochondria. (reversible) (arm), encoded by CRAT or CPT2.
- 7.215e-06 prot_P43155 [cytosol] + pmet_HMR_2761_REV [mitochondria] -> (7Z,10Z,13Z,16Z)-docosatetraenoyl-CoA [mitochondria] + L-carnitine [mitochondria]. (reversible) (No1), encoded by CRAT.
- (4Z,7Z,10Z,13Z,16Z)-docosapentaenoyl-CoA + L-carnitine -> pmet_HMR_2766 in the mitochondria. (arm), encoded by CRAT or CPT2.
- 7.215e-06 prot_P43155 [cytosol] + pmet_HMR_2766 [mitochondria] -> (4Z,7Z,10Z,13Z,16Z)-docosapentaenoylcarnitine [mitochondria] + CoA [mitochondria]. (No1), encoded by CRAT.
- (4Z,7Z,10Z,13Z,16Z)-docosapentaenoylcarnitine + CoA -> pmet_HMR_2766_REV in the mitochondria. (reversible) (arm), encoded by CRAT or CPT2.
- 7.215e-06 prot_P43155 [cytosol] + pmet_HMR_2766_REV [mitochondria] -> (4Z,7Z,10Z,13Z,16Z)-docosapentaenoyl-CoA [mitochondria] + L-carnitine [mitochondria]. (reversible) (No1), encoded by CRAT.
- (11Z,14Z)-eicosadienoyl-CoA + L-carnitine -> pmet_HMR_2770 in the mitochondria. (arm), encoded by CRAT or CPT2.
- 7.215e-06 prot_P43155 [cytosol] + pmet_HMR_2770 [mitochondria] -> CoA [mitochondria] + eicosadienoylcarnitine [mitochondria]. (No1), encoded by CRAT.
- CoA + eicosadienoylcarnitine -> pmet_HMR_2770_REV in the mitochondria. (reversible) (arm), encoded by CRAT or CPT2.
- 7.215e-06 prot_P43155 [cytosol] + pmet_HMR_2770_REV [mitochondria] -> (11Z,14Z)-eicosadienoyl-CoA [mitochondria] + L-carnitine [mitochondria]. (reversible) (No1), encoded by CRAT.
- (13Z,16Z)-docosadienoyl-CoA + L-carnitine -> pmet_HMR_2773 in the mitochondria. (arm), encoded by CRAT or CPT2.
- 7.215e-06 prot_P43155 [cytosol] + pmet_HMR_2773 [mitochondria] -> (13Z,16Z)-docosadienoylcarnitine [mitochondria] + CoA [mitochondria] + H+ [mitochondria]. (No1), encoded by CRAT.
- (13Z,16Z)-docosadienoylcarnitine + CoA + H+ -> pmet_HMR_2773_REV in the mitochondria. (reversible) (arm), encoded by CRAT or CPT2.
- 7.215e-06 prot_P43155 [cytosol] + pmet_HMR_2773_REV [mitochondria] -> (13Z,16Z)-docosadienoyl-CoA [mitochondria] + L-carnitine [mitochondria]. (reversible) (No1), encoded by CRAT.
- 10,13,16-docosatrienoyl-CoA + L-carnitine -> pmet_HMR_2776 in the mitochondria. (arm), encoded by CRAT or CPT2.
- 7.215e-06 prot_P43155 [cytosol] + pmet_HMR_2776 [mitochondria] -> 10,13,16-docosatrienoylcarnitine [mitochondria] + CoA [mitochondria]. (No1), encoded by CRAT.
- 10,13,16-docosatrienoylcarnitine + CoA -> pmet_HMR_2776_REV in the mitochondria. (reversible) (arm), encoded by CRAT or CPT2.
- 7.215e-06 prot_P43155 [cytosol] + pmet_HMR_2776_REV [mitochondria] -> 10,13,16-docosatrienoyl-CoA [mitochondria] + L-carnitine [mitochondria]. (reversible) (No1), encoded by CRAT.
- butyryl-CoA + L-carnitine -> pmet_HMR_0161_REV in the mitochondria. (reversible) (arm), encoded by CRAT or CPT2.
- 7.215e-06 prot_P43155 [cytosol] + pmet_HMR_0161_REV [mitochondria] -> CoA [mitochondria] + O-butanoylcarnitine [mitochondria]. (reversible) (No1), encoded by CRAT.
- CoA + O-butanoylcarnitine -> pmet_HMR_0161 in the mitochondria. (arm), encoded by CRAT or CPT2.
- pmet_HMR_0161 [mitochondria] + 7.215e-06 prot_P43155 [cytosol] -> butyryl-CoA [mitochondria] + L-carnitine [mitochondria]. (No1), encoded by CRAT.
- L-carnitine [mitochondria] + octanoyl-CoA [mitochondria] + 0.00075689 prot_Q9UKG9 [cytosol] -> CoA [mitochondria] + L-octanoylcarnitine [mitochondria]. (reversible) (No1), encoded by CROT.
- L-carnitine [cytosol] + L-octanoylcarnitine [mitochondria] -> L-carnitine [mitochondria] + L-octanoylcarnitine [cytosol]. (reversible), encoded by SLC25A20.
- acetyl-CoA + L-carnitine -> pmet_HMR_2593_REV in the mitochondria. (reversible) (arm), encoded by CRAT or CPT2.
- 7.215e-06 prot_P43155 [cytosol] + pmet_HMR_2593_REV [mitochondria] -> CoA [mitochondria] + O-acetylcarnitine [mitochondria]. (reversible) (No1), encoded by CRAT.
- CoA + O-acetylcarnitine -> pmet_HMR_2593 in the mitochondria. (arm), encoded by CRAT or CPT2.
- 7.215e-06 prot_P43155 [cytosol] + pmet_HMR_2593 [mitochondria] -> acetyl-CoA [mitochondria] + L-carnitine [mitochondria]. (No1), encoded by CRAT.
- L-carnitine + propanoyl-CoA -> pmet_HMR_2598_REV in the mitochondria. (reversible) (arm), encoded by CRAT or CPT2.
- 7.215e-06 prot_P43155 [cytosol] + pmet_HMR_2598_REV [mitochondria] -> CoA [mitochondria] + O-propanoylcarnitine [mitochondria]. (reversible) (No1), encoded by CRAT.
- CoA + O-propanoylcarnitine -> pmet_HMR_2598 in the mitochondria. (arm), encoded by CRAT or CPT2.
- 7.215e-06 prot_P43155 [cytosol] + pmet_HMR_2598 [mitochondria] -> L-carnitine [mitochondria] + propanoyl-CoA [mitochondria]. (No1), encoded by CRAT.
- L-carnitine + malonyl-CoA -> pmet_HMR_2601_REV in the mitochondria. (reversible) (arm), encoded by CRAT or CPT2.
- 7.215e-06 prot_P43155 [cytosol] + pmet_HMR_2601_REV [mitochondria] -> CoA [mitochondria] + malonyl-carnitin [mitochondria]. (reversible) (No1), encoded by CRAT.
- CoA + malonyl-carnitin -> pmet_HMR_2601 in the mitochondria. (arm), encoded by CRAT or CPT2.
- 7.215e-06 prot_P43155 [cytosol] + pmet_HMR_2601 [mitochondria] -> L-carnitine [mitochondria] + malonyl-CoA [mitochondria]. (No1), encoded by CRAT.
- L-carnitine + tridecanoyl-CoA -> pmet_HMR_2607_REV in the mitochondria. (reversible) (arm), encoded by CRAT or CPT2.
- 7.215e-06 prot_P43155 [cytosol] + pmet_HMR_2607_REV [mitochondria] -> CoA [mitochondria] + tridecanoylcarnitine [mitochondria]. (reversible) (No1), encoded by CRAT.
- CoA + tridecanoylcarnitine -> pmet_HMR_2607 in the mitochondria. (arm), encoded by CRAT or CPT2.
- 7.215e-06 prot_P43155 [cytosol] + pmet_HMR_2607 [mitochondria] -> L-carnitine [mitochondria] + tridecanoyl-CoA [mitochondria]. (No1), encoded by CRAT.
- L-carnitine + myristoyl-CoA -> pmet_HMR_2610_REV in the mitochondria. (reversible) (arm), encoded by CRAT or CPT2.
- 7.215e-06 prot_P43155 [cytosol] + pmet_HMR_2610_REV [mitochondria] -> CoA [mitochondria] + tetradecanoylcarnitine [mitochondria]. (reversible) (No1), encoded by CRAT.
- CoA + tetradecanoylcarnitine -> pmet_HMR_2610 in the mitochondria. (arm), encoded by CRAT or CPT2.
- 7.215e-06 prot_P43155 [cytosol] + pmet_HMR_2610 [mitochondria] -> L-carnitine [mitochondria] + myristoyl-CoA [mitochondria]. (No1), encoded by CRAT.
- L-carnitine + pentadecanoyl-CoA -> pmet_HMR_2625_REV in the mitochondria. (reversible) (arm), encoded by CRAT or CPT2.
- 7.215e-06 prot_P43155 [cytosol] + pmet_HMR_2625_REV [mitochondria] -> CoA [mitochondria] + pentadecanoylcarnitine [mitochondria]. (reversible) (No1), encoded by CRAT.
- CoA + pentadecanoylcarnitine -> pmet_HMR_2625 in the mitochondria. (arm), encoded by CRAT or CPT2.
- 7.215e-06 prot_P43155 [cytosol] + pmet_HMR_2625 [mitochondria] -> L-carnitine [mitochondria] + pentadecanoyl-CoA [mitochondria]. (No1), encoded by CRAT.
- L-carnitine + palmitoyl-CoA -> pmet_HMR_2630_REV in the mitochondria. (reversible) (arm), encoded by CRAT or CPT2.
- 7.215e-06 prot_P43155 [cytosol] + pmet_HMR_2630_REV [mitochondria] -> CoA [mitochondria] + L-palmitoylcarnitine [mitochondria]. (reversible) (No1), encoded by CRAT.
- CoA + L-palmitoylcarnitine -> pmet_HMR_2630 in the mitochondria. (arm), encoded by CRAT or CPT2.
- 7.215e-06 prot_P43155 [cytosol] + pmet_HMR_2630 [mitochondria] -> L-carnitine [mitochondria] + palmitoyl-CoA [mitochondria]. (No1), encoded by CRAT.
- L-carnitine + palmitoleoyl-CoA -> pmet_HMR_2640_REV in the mitochondria. (reversible) (arm), encoded by CRAT or CPT2.
- 7.215e-06 prot_P43155 [cytosol] + pmet_HMR_2640_REV [mitochondria] -> CoA [mitochondria] + palmitoleoyl-carnitine [mitochondria]. (reversible) (No1), encoded by CRAT.
- CoA + palmitoleoyl-carnitine -> pmet_HMR_2640 in the mitochondria. (arm), encoded by CRAT or CPT2.
- 7.215e-06 prot_P43155 [cytosol] + pmet_HMR_2640 [mitochondria] -> L-carnitine [mitochondria] + palmitoleoyl-CoA [mitochondria]. (No1), encoded by CRAT.
- L-carnitine + stearoyl-CoA -> pmet_HMR_2656_REV in the mitochondria. (reversible) (arm), encoded by CRAT or CPT2.
- 7.215e-06 prot_P43155 [cytosol] + pmet_HMR_2656_REV [mitochondria] -> CoA [mitochondria] + stearoylcarnitine [mitochondria]. (reversible) (No1), encoded by CRAT.
- CoA + stearoylcarnitine -> pmet_HMR_2656 in the mitochondria. (arm), encoded by CRAT or CPT2.
- 7.215e-06 prot_P43155 [cytosol] + pmet_HMR_2656 [mitochondria] -> L-carnitine [mitochondria] + stearoyl-CoA [mitochondria]. (No1), encoded by CRAT.
- cis-vaccenoyl-CoA + L-carnitine -> pmet_HMR_2662_REV in the mitochondria. (reversible) (arm), encoded by CRAT or CPT2.
- 7.215e-06 prot_P43155 [cytosol] + pmet_HMR_2662_REV [mitochondria] -> CoA [mitochondria] + octadecenoylcarnitine(7) [mitochondria]. (reversible) (No1), encoded by CRAT.
- CoA + octadecenoylcarnitine(7) -> pmet_HMR_2662 in the mitochondria. (arm), encoded by CRAT or CPT2.
- 7.215e-06 prot_P43155 [cytosol] + pmet_HMR_2662 [mitochondria] -> cis-vaccenoyl-CoA [mitochondria] + L-carnitine [mitochondria]. (No1), encoded by CRAT.
- L-carnitine + oleoyl-CoA -> pmet_HMR_2665_REV in the mitochondria. (reversible) (arm), encoded by CRAT or CPT2.
- 7.215e-06 prot_P43155 [cytosol] + pmet_HMR_2665_REV [mitochondria] -> CoA [mitochondria] + L-oleoylcarnitine [mitochondria]. (reversible) (No1), encoded by CRAT.
- CoA + L-oleoylcarnitine -> pmet_HMR_2665 in the mitochondria. (arm), encoded by CRAT or CPT2.
- 7.215e-06 prot_P43155 [cytosol] + pmet_HMR_2665 [mitochondria] -> L-carnitine [mitochondria] + oleoyl-CoA [mitochondria]. (No1), encoded by CRAT.
- L-carnitine + nonadecanoyl-CoA -> pmet_HMR_2677_REV in the mitochondria. (reversible) (arm), encoded by CRAT or CPT2.
- 7.215e-06 prot_P43155 [cytosol] + pmet_HMR_2677_REV [mitochondria] -> CoA [mitochondria] + nonadecanoylcarnitine [mitochondria]. (reversible) (No1), encoded by CRAT.
- CoA + nonadecanoylcarnitine -> pmet_HMR_2677 in the mitochondria. (arm), encoded by CRAT or CPT2.
- 7.215e-06 prot_P43155 [cytosol] + pmet_HMR_2677 [mitochondria] -> L-carnitine [mitochondria] + nonadecanoyl-CoA [mitochondria]. (No1), encoded by CRAT.
- eicosanoyl-CoA + L-carnitine -> pmet_HMR_2680_REV in the mitochondria. (reversible) (arm), encoded by CRAT or CPT2.
- 7.215e-06 prot_P43155 [cytosol] + pmet_HMR_2680_REV [mitochondria] -> CoA [mitochondria] + eicosanoylcarnitine [mitochondria]. (reversible) (No1), encoded by CRAT.
- CoA + eicosanoylcarnitine -> pmet_HMR_2680 in the mitochondria. (arm), encoded by CRAT or CPT2.
- 7.215e-06 prot_P43155 [cytosol] + pmet_HMR_2680 [mitochondria] -> eicosanoyl-CoA [mitochondria] + L-carnitine [mitochondria]. (No1), encoded by CRAT.
- heneicosanoyl-CoA + L-carnitine -> pmet_HMR_2701_REV in the mitochondria. (reversible) (arm), encoded by CRAT or CPT2.
- 7.215e-06 prot_P43155 [cytosol] + pmet_HMR_2701_REV [mitochondria] -> CoA [mitochondria] + heneicosanoylcarnitine [mitochondria]. (reversible) (No1), encoded by CRAT.
- CoA + heneicosanoylcarnitine -> pmet_HMR_2701 in the mitochondria. (arm), encoded by CRAT or CPT2.
- 7.215e-06 prot_P43155 [cytosol] + pmet_HMR_2701 [mitochondria] -> heneicosanoyl-CoA [mitochondria] + L-carnitine [mitochondria]. (No1), encoded by CRAT.
- docosanoyl-CoA + L-carnitine -> pmet_HMR_2704_REV in the mitochondria. (reversible) (arm), encoded by CRAT or CPT2.
- 7.215e-06 prot_P43155 [cytosol] + pmet_HMR_2704_REV [mitochondria] -> CoA [mitochondria] + docosanoylcarnitine [mitochondria]. (reversible) (No1), encoded by CRAT.
- CoA + docosanoylcarnitine -> pmet_HMR_2704 in the mitochondria. (arm), encoded by CRAT or CPT2.
- 7.215e-06 prot_P43155 [cytosol] + pmet_HMR_2704 [mitochondria] -> docosanoyl-CoA [mitochondria] + L-carnitine [mitochondria]. (No1), encoded by CRAT.
- L-carnitine + linolenoyl-CoA -> pmet_HMR_2713_REV in the mitochondria. (reversible) (arm), encoded by CRAT or CPT2.
- 7.215e-06 prot_P43155 [cytosol] + pmet_HMR_2713_REV [mitochondria] -> CoA [mitochondria] + octadecatrienoylcarnitine [mitochondria]. (reversible) (No1), encoded by CRAT.
- CoA + octadecatrienoylcarnitine -> pmet_HMR_2713 in the mitochondria. (arm), encoded by CRAT or CPT2.
- 7.215e-06 prot_P43155 [cytosol] + pmet_HMR_2713 [mitochondria] -> L-carnitine [mitochondria] + linolenoyl-CoA [mitochondria]. (No1), encoded by CRAT.
- gamma-linolenoyl-CoA + L-carnitine -> pmet_HMR_2750_REV in the mitochondria. (reversible) (arm), encoded by CRAT or CPT2.
- 7.215e-06 prot_P43155 [cytosol] + pmet_HMR_2750_REV [mitochondria] -> CoA [mitochondria] + gamma-linolenoylcarnitine [mitochondria]. (reversible) (No1), encoded by CRAT.
- CoA + gamma-linolenoylcarnitine -> pmet_HMR_2750 in the mitochondria. (arm), encoded by CRAT or CPT2.
- 7.215e-06 prot_P43155 [cytosol] + pmet_HMR_2750 [mitochondria] -> gamma-linolenoyl-CoA [mitochondria] + L-carnitine [mitochondria]. (No1), encoded by CRAT.
- dihomo-gamma-linolenoyl-CoA + L-carnitine -> pmet_HMR_2754_REV in the mitochondria. (reversible) (arm), encoded by CRAT or CPT2.
- 7.215e-06 prot_P43155 [cytosol] + pmet_HMR_2754_REV [mitochondria] -> CoA [mitochondria] + eicosatrienoylcarnitine [mitochondria]. (reversible) (No1), encoded by CRAT.
- CoA + eicosatrienoylcarnitine -> pmet_HMR_2754 in the mitochondria. (arm), encoded by CRAT or CPT2.
- 7.215e-06 prot_P43155 [cytosol] + pmet_HMR_2754 [mitochondria] -> dihomo-gamma-linolenoyl-CoA [mitochondria] + L-carnitine [mitochondria]. (No1), encoded by CRAT.
- arachidonyl-CoA + L-carnitine -> pmet_HMR_2758_REV in the mitochondria. (reversible) (arm), encoded by CRAT or CPT2.
- 7.215e-06 prot_P43155 [cytosol] + pmet_HMR_2758_REV [mitochondria] -> arachidonyl-carnitine [mitochondria] + CoA [mitochondria]. (reversible) (No1), encoded by CRAT.
- arachidonyl-carnitine + CoA -> pmet_HMR_2758 in the mitochondria. (arm), encoded by CRAT or CPT2.
- 7.215e-06 prot_P43155 [cytosol] + pmet_HMR_2758 [mitochondria] -> arachidonyl-CoA [mitochondria] + L-carnitine [mitochondria]. (No1), encoded by CRAT.
- 1.4172e-07 prot_P23786 [cytosol] + pmet_HMR_2758 [mitochondria] -> arachidonyl-CoA [mitochondria] + L-carnitine [mitochondria]. (No2), encoded by CPT2.
- 1.4172e-07 prot_P23786 [cytosol] + pmet_HMR_2758_REV [mitochondria] -> arachidonyl-carnitine [mitochondria] + CoA [mitochondria]. (reversible) (No2), encoded by CPT2.
- 1.4172e-07 prot_P23786 [cytosol] + pmet_HMR_2754 [mitochondria] -> dihomo-gamma-linolenoyl-CoA [mitochondria] + L-carnitine [mitochondria]. (No2), encoded by CPT2.
- 1.4172e-07 prot_P23786 [cytosol] + pmet_HMR_2754_REV [mitochondria] -> CoA [mitochondria] + eicosatrienoylcarnitine [mitochondria]. (reversible) (No2), encoded by CPT2.
- 1.4172e-07 prot_P23786 [cytosol] + pmet_HMR_2750 [mitochondria] -> gamma-linolenoyl-CoA [mitochondria] + L-carnitine [mitochondria]. (No2), encoded by CPT2.
- 1.4172e-07 prot_P23786 [cytosol] + pmet_HMR_2750_REV [mitochondria] -> CoA [mitochondria] + gamma-linolenoylcarnitine [mitochondria]. (reversible) (No2), encoded by CPT2.
- 1.4172e-07 prot_P23786 [cytosol] + pmet_HMR_2713 [mitochondria] -> L-carnitine [mitochondria] + linolenoyl-CoA [mitochondria]. (No2), encoded by CPT2.
- 1.4172e-07 prot_P23786 [cytosol] + pmet_HMR_2713_REV [mitochondria] -> CoA [mitochondria] + octadecatrienoylcarnitine [mitochondria]. (reversible) (No2), encoded by CPT2.
- 1.4172e-07 prot_P23786 [cytosol] + pmet_HMR_2704 [mitochondria] -> docosanoyl-CoA [mitochondria] + L-carnitine [mitochondria]. (No2), encoded by CPT2.
- 1.4172e-07 prot_P23786 [cytosol] + pmet_HMR_2704_REV [mitochondria] -> CoA [mitochondria] + docosanoylcarnitine [mitochondria]. (reversible) (No2), encoded by CPT2.
- 1.4172e-07 prot_P23786 [cytosol] + pmet_HMR_2701 [mitochondria] -> heneicosanoyl-CoA [mitochondria] + L-carnitine [mitochondria]. (No2), encoded by CPT2.
- 1.4172e-07 prot_P23786 [cytosol] + pmet_HMR_2701_REV [mitochondria] -> CoA [mitochondria] + heneicosanoylcarnitine [mitochondria]. (reversible) (No2), encoded by CPT2.
- 1.4172e-07 prot_P23786 [cytosol] + pmet_HMR_2680 [mitochondria] -> eicosanoyl-CoA [mitochondria] + L-carnitine [mitochondria]. (No2), encoded by CPT2.
- 1.4172e-07 prot_P23786 [cytosol] + pmet_HMR_2680_REV [mitochondria] -> CoA [mitochondria] + eicosanoylcarnitine [mitochondria]. (reversible) (No2), encoded by CPT2.
- 1.4172e-07 prot_P23786 [cytosol] + pmet_HMR_2677 [mitochondria] -> L-carnitine [mitochondria] + nonadecanoyl-CoA [mitochondria]. (No2), encoded by CPT2.
- 1.4172e-07 prot_P23786 [cytosol] + pmet_HMR_2677_REV [mitochondria] -> CoA [mitochondria] + nonadecanoylcarnitine [mitochondria]. (reversible) (No2), encoded by CPT2.
- 1.4172e-07 prot_P23786 [cytosol] + pmet_HMR_2665 [mitochondria] -> L-carnitine [mitochondria] + oleoyl-CoA [mitochondria]. (No2), encoded by CPT2.
- 1.4172e-07 prot_P23786 [cytosol] + pmet_HMR_2665_REV [mitochondria] -> CoA [mitochondria] + L-oleoylcarnitine [mitochondria]. (reversible) (No2), encoded by CPT2.
- 1.4172e-07 prot_P23786 [cytosol] + pmet_HMR_2662 [mitochondria] -> cis-vaccenoyl-CoA [mitochondria] + L-carnitine [mitochondria]. (No2), encoded by CPT2.
- 1.4172e-07 prot_P23786 [cytosol] + pmet_HMR_2662_REV [mitochondria] -> CoA [mitochondria] + octadecenoylcarnitine(7) [mitochondria]. (reversible) (No2), encoded by CPT2.
- 1.4172e-07 prot_P23786 [cytosol] + pmet_HMR_2656 [mitochondria] -> L-carnitine [mitochondria] + stearoyl-CoA [mitochondria]. (No2), encoded by CPT2.
- 1.4172e-07 prot_P23786 [cytosol] + pmet_HMR_2656_REV [mitochondria] -> CoA [mitochondria] + stearoylcarnitine [mitochondria]. (reversible) (No2), encoded by CPT2.
- 1.4172e-07 prot_P23786 [cytosol] + pmet_HMR_2640 [mitochondria] -> L-carnitine [mitochondria] + palmitoleoyl-CoA [mitochondria]. (No2), encoded by CPT2.
- 1.4172e-07 prot_P23786 [cytosol] + pmet_HMR_2640_REV [mitochondria] -> CoA [mitochondria] + palmitoleoyl-carnitine [mitochondria]. (reversible) (No2), encoded by CPT2.
- 1.4172e-07 prot_P23786 [cytosol] + pmet_HMR_2630 [mitochondria] -> L-carnitine [mitochondria] + palmitoyl-CoA [mitochondria]. (No2), encoded by CPT2.
- 1.4172e-07 prot_P23786 [cytosol] + pmet_HMR_2630_REV [mitochondria] -> CoA [mitochondria] + L-palmitoylcarnitine [mitochondria]. (reversible) (No2), encoded by CPT2.
- 1.4172e-07 prot_P23786 [cytosol] + pmet_HMR_2625 [mitochondria] -> L-carnitine [mitochondria] + pentadecanoyl-CoA [mitochondria]. (No2), encoded by CPT2.
- 1.4172e-07 prot_P23786 [cytosol] + pmet_HMR_2625_REV [mitochondria] -> CoA [mitochondria] + pentadecanoylcarnitine [mitochondria]. (reversible) (No2), encoded by CPT2.
- 1.4172e-07 prot_P23786 [cytosol] + pmet_HMR_2610 [mitochondria] -> L-carnitine [mitochondria] + myristoyl-CoA [mitochondria]. (No2), encoded by CPT2.
- 1.4172e-07 prot_P23786 [cytosol] + pmet_HMR_2610_REV [mitochondria] -> CoA [mitochondria] + tetradecanoylcarnitine [mitochondria]. (reversible) (No2), encoded by CPT2.
- 1.4172e-07 prot_P23786 [cytosol] + pmet_HMR_2607 [mitochondria] -> L-carnitine [mitochondria] + tridecanoyl-CoA [mitochondria]. (No2), encoded by CPT2.
- 1.4172e-07 prot_P23786 [cytosol] + pmet_HMR_2607_REV [mitochondria] -> CoA [mitochondria] + tridecanoylcarnitine [mitochondria]. (reversible) (No2), encoded by CPT2.
- 1.4172e-07 prot_P23786 [cytosol] + pmet_HMR_2601 [mitochondria] -> L-carnitine [mitochondria] + malonyl-CoA [mitochondria]. (No2), encoded by CPT2.
- 0.00010288 prot_P23786 [cytosol] + pmet_HMR_2601_REV [mitochondria] -> CoA [mitochondria] + malonyl-carnitin [mitochondria]. (reversible) (No2), encoded by CPT2.
- 1.4172e-07 prot_P23786 [cytosol] + pmet_HMR_2598 [mitochondria] -> L-carnitine [mitochondria] + propanoyl-CoA [mitochondria]. (No2), encoded by CPT2.
- 1.4172e-07 prot_P23786 [cytosol] + pmet_HMR_2598_REV [mitochondria] -> CoA [mitochondria] + O-propanoylcarnitine [mitochondria]. (reversible) (No2), encoded by CPT2.
- 1.4172e-07 prot_P23786 [cytosol] + pmet_HMR_2593 [mitochondria] -> acetyl-CoA [mitochondria] + L-carnitine [mitochondria]. (No2), encoded by CPT2.
- 7.215e-06 prot_P23786 [cytosol] + pmet_HMR_2593_REV [mitochondria] -> CoA [mitochondria] + O-acetylcarnitine [mitochondria]. (reversible) (No2), encoded by CPT2.
- CoA [mitochondria] + L-octanoylcarnitine [mitochondria] + 0.00075689 prot_Q9UKG9 [cytosol] -> L-carnitine [mitochondria] + octanoyl-CoA [mitochondria]. (No1), encoded by CROT.
- pmet_HMR_0161 [mitochondria] + 1.4172e-07 prot_P23786 [cytosol] -> butyryl-CoA [mitochondria] + L-carnitine [mitochondria]. (No2), encoded by CPT2.
- 1.8519e-05 prot_P23786 [cytosol] + pmet_HMR_0161_REV [mitochondria] -> CoA [mitochondria] + O-butanoylcarnitine [mitochondria]. (reversible) (No2), encoded by CPT2.
- 1.4172e-07 prot_P23786 [cytosol] + pmet_HMR_2776_REV [mitochondria] -> 10,13,16-docosatrienoyl-CoA [mitochondria] + L-carnitine [mitochondria]. (reversible) (No2), encoded by CPT2.
- 1.4172e-07 prot_P23786 [cytosol] + pmet_HMR_2776 [mitochondria] -> 10,13,16-docosatrienoylcarnitine [mitochondria] + CoA [mitochondria]. (No2), encoded by CPT2.
- 1.4172e-07 prot_P23786 [cytosol] + pmet_HMR_2773_REV [mitochondria] -> (13Z,16Z)-docosadienoyl-CoA [mitochondria] + L-carnitine [mitochondria]. (reversible) (No2), encoded by CPT2.
- 1.4172e-07 prot_P23786 [cytosol] + pmet_HMR_2773 [mitochondria] -> (13Z,16Z)-docosadienoylcarnitine [mitochondria] + CoA [mitochondria] + H+ [mitochondria]. (No2), encoded by CPT2.
- 1.4172e-07 prot_P23786 [cytosol] + pmet_HMR_2770_REV [mitochondria] -> (11Z,14Z)-eicosadienoyl-CoA [mitochondria] + L-carnitine [mitochondria]. (reversible) (No2), encoded by CPT2.
- 1.4172e-07 prot_P23786 [cytosol] + pmet_HMR_2770 [mitochondria] -> CoA [mitochondria] + eicosadienoylcarnitine [mitochondria]. (No2), encoded by CPT2.
- 1.4172e-07 prot_P23786 [cytosol] + pmet_HMR_2766_REV [mitochondria] -> (4Z,7Z,10Z,13Z,16Z)-docosapentaenoyl-CoA [mitochondria] + L-carnitine [mitochondria]. (reversible) (No2), encoded by CPT2.
- 1.4172e-07 prot_P23786 [cytosol] + pmet_HMR_2766 [mitochondria] -> (4Z,7Z,10Z,13Z,16Z)-docosapentaenoylcarnitine [mitochondria] + CoA [mitochondria]. (No2), encoded by CPT2.
- 1.4172e-07 prot_P23786 [cytosol] + pmet_HMR_2761_REV [mitochondria] -> (7Z,10Z,13Z,16Z)-docosatetraenoyl-CoA [mitochondria] + L-carnitine [mitochondria]. (reversible) (No2), encoded by CPT2.
- 1.4172e-07 prot_P23786 [cytosol] + pmet_HMR_2761 [mitochondria] -> CoA [mitochondria] + ocosatetraenoylcarnitine [mitochondria]. (No2), encoded by CPT2.
- 1.4172e-07 prot_P23786 [cytosol] + pmet_HMR_2741_REV [mitochondria] -> 10,13,16,19-docosatetraenoyl-CoA [mitochondria] + L-carnitine [mitochondria]. (reversible) (No2), encoded by CPT2.
- 1.4172e-07 prot_P23786 [cytosol] + pmet_HMR_2741 [mitochondria] -> 10,13,16,19-docosatetraenoylcarnitine [mitochondria] + CoA [mitochondria]. (No2), encoded by CPT2.
- 1.4172e-07 prot_P23786 [cytosol] + pmet_HMR_2738_REV [mitochondria] -> 13,16,19-docosatrienoyl-CoA [mitochondria] + L-carnitine [mitochondria]. (reversible) (No2), encoded by CPT2.
- 1.4172e-07 prot_P23786 [cytosol] + pmet_HMR_2738 [mitochondria] -> 13,16,19-docosatrienoylcarnitine [mitochondria] + CoA [mitochondria]. (No2), encoded by CPT2.
- 1.4172e-07 prot_P23786 [cytosol] + pmet_HMR_2735_REV [mitochondria] -> (11Z,14Z,17Z)-eicosatrienoyl-CoA [mitochondria] + L-carnitine [mitochondria]. (reversible) (No2), encoded by CPT2.
- 1.4172e-07 prot_P23786 [cytosol] + pmet_HMR_2735 [mitochondria] -> (11Z,14Z,17Z)-eicosatrienoylcarnitine [mitochondria] + CoA [mitochondria]. (No2), encoded by CPT2.
- 1.4172e-07 prot_P23786 [cytosol] + pmet_HMR_2732_REV [mitochondria] -> (4Z,7Z,10Z,13Z,16Z,19Z)-docosahexaenoyl-CoA [mitochondria] + L-carnitine [mitochondria]. (reversible) (No2), encoded by CPT2.
- 1.4172e-07 prot_P23786 [cytosol] + pmet_HMR_2732 [mitochondria] -> CoA [mitochondria] + docosahexaenoylcarnitine [mitochondria]. (No2), encoded by CPT2.
- 1.4172e-07 prot_P23786 [cytosol] + pmet_HMR_2729_REV [mitochondria] -> (7Z,10Z,13Z,16Z,19Z)-docosapentaenoyl-CoA [mitochondria] + L-carnitine [mitochondria]. (reversible) (No2), encoded by CPT2.
- 1.4172e-07 prot_P23786 [cytosol] + pmet_HMR_2729 [mitochondria] -> (7Z,10Z,13Z,16Z,19Z)-docosapentaenoylcarnitine [mitochondria] + CoA [mitochondria]. (No2), encoded by CPT2.
- 1.4172e-07 prot_P23786 [cytosol] + pmet_HMR_2724_REV [mitochondria] -> (5Z,8Z,11Z,14Z,17Z)-eicosapentaenoyl-CoA [mitochondria] + L-carnitine [mitochondria]. (reversible) (No2), encoded by CPT2.
- 1.4172e-07 prot_P23786 [cytosol] + pmet_HMR_2724 [mitochondria] -> (5Z,8Z,11Z,14Z,17Z)-eicosapentaenoylcarnitine [mitochondria] + CoA [mitochondria]. (No2), encoded by CPT2.
- 1.4172e-07 prot_P23786 [cytosol] + pmet_HMR_2719_REV [mitochondria] -> (8Z,11Z,14Z,17Z)-eicosatetraenoyl-CoA [mitochondria] + L-carnitine [mitochondria]. (reversible) (No2), encoded by CPT2.
- 1.4172e-07 prot_P23786 [cytosol] + pmet_HMR_2719 [mitochondria] -> (8Z,11Z,14Z,17Z)-eicosatetraenoylcarnitine [mitochondria] + CoA [mitochondria]. (No2), encoded by CPT2.
- 1.4172e-07 prot_P23786 [cytosol] + pmet_HMR_2716_REV [mitochondria] -> (6Z,9Z,12Z,15Z)-octadecatetraenoyl-CoA [mitochondria] + L-carnitine [mitochondria]. (reversible) (No2), encoded by CPT2.
- 1.4172e-07 prot_P23786 [cytosol] + pmet_HMR_2716 [mitochondria] -> (6Z,9Z,12Z,15Z)-octadecatetraenoylcarnitine [mitochondria] + CoA [mitochondria]. (No2), encoded by CPT2.
- 1.4172e-07 prot_P23786 [cytosol] + pmet_HMR_2710_REV [mitochondria] -> (11Z)-docosenoyl-CoA [mitochondria] + L-carnitine [mitochondria]. (reversible) (No2), encoded by CPT2.
- 1.4172e-07 prot_P23786 [cytosol] + pmet_HMR_2710 [mitochondria] -> CoA [mitochondria] + docosenoylcarnitine(11) [mitochondria]. (No2), encoded by CPT2.
- 1.4172e-07 prot_P23786 [cytosol] + pmet_HMR_2707_REV [mitochondria] -> (13Z)-docosenoyl-CoA [mitochondria] + L-carnitine [mitochondria]. (reversible) (No2), encoded by CPT2.
- 1.4172e-07 prot_P23786 [cytosol] + pmet_HMR_2707 [mitochondria] -> CoA [mitochondria] + docosenoylcarnitine [mitochondria]. (No2), encoded by CPT2.
- 1.4172e-07 prot_P23786 [cytosol] + pmet_HMR_2697_REV [mitochondria] -> (5Z,8Z,11Z)-eicosatrienoyl-CoA [mitochondria] + L-carnitine [mitochondria]. (reversible) (No2), encoded by CPT2.
- 1.4172e-07 prot_P23786 [cytosol] + pmet_HMR_2697 [mitochondria] -> (5Z,8Z,11Z)-eicosatrienoylcarnitine [mitochondria] + CoA [mitochondria]. (No2), encoded by CPT2.
- 1.4172e-07 prot_P23786 [cytosol] + pmet_HMR_2692_REV [mitochondria] -> (8Z,11Z)-eicosadienoyl-CoA [mitochondria] + L-carnitine [mitochondria]. (reversible) (No2), encoded by CPT2.
- 1.4172e-07 prot_P23786 [cytosol] + pmet_HMR_2692 [mitochondria] -> (8Z,11Z)-eicosadienoylcarnitine [mitochondria] + CoA [mitochondria]. (No2), encoded by CPT2.
- 1.4172e-07 prot_P23786 [cytosol] + pmet_HMR_2689_REV [mitochondria] -> 9-eicosenoyl-CoA [mitochondria] + L-carnitine [mitochondria]. (reversible) (No2), encoded by CPT2.
- 1.4172e-07 prot_P23786 [cytosol] + pmet_HMR_2689 [mitochondria] -> CoA [mitochondria] + eicosenoylcarnitine(11) [mitochondria]. (No2), encoded by CPT2.
- 1.4172e-07 prot_P23786 [cytosol] + pmet_HMR_2686_REV [mitochondria] -> (11Z)-eicosenoyl-CoA [mitochondria] + L-carnitine [mitochondria]. (reversible) (No2), encoded by CPT2.
- 1.4172e-07 prot_P23786 [cytosol] + pmet_HMR_2686 [mitochondria] -> CoA [mitochondria] + eicosenoylcarnitine(9) [mitochondria]. (No2), encoded by CPT2.
- 1.4172e-07 prot_P23786 [cytosol] + pmet_HMR_2683_REV [mitochondria] -> (13Z)-eicosenoyl-CoA [mitochondria] + L-carnitine [mitochondria]. (reversible) (No2), encoded by CPT2.
- 1.4172e-07 prot_P23786 [cytosol] + pmet_HMR_2683 [mitochondria] -> CoA [mitochondria] + eicosenoylcarnitine(7) [mitochondria]. (No2), encoded by CPT2.
- 1.4172e-07 prot_P23786 [cytosol] + pmet_HMR_2674_REV [mitochondria] -> (6Z,9Z)-octadecadienoyl-CoA [mitochondria] + L-carnitine [mitochondria]. (reversible) (No2), encoded by CPT2.
- 1.4172e-07 prot_P23786 [cytosol] + pmet_HMR_2674 [mitochondria] -> (6Z,9Z)-octadecadienoylcarnitine [mitochondria] + CoA [mitochondria]. (No2), encoded by CPT2.
- 1.4172e-07 prot_P23786 [cytosol] + pmet_HMR_2671_REV [mitochondria] -> (7Z)-octadecenoyl-CoA [mitochondria] + L-carnitine [mitochondria]. (reversible) (No2), encoded by CPT2.
- 1.4172e-07 prot_P23786 [cytosol] + pmet_HMR_2671 [mitochondria] -> CoA [mitochondria] + octadecenoylcarnitine(11) [mitochondria]. (No2), encoded by CPT2.
- 1.4172e-07 prot_P23786 [cytosol] + pmet_HMR_2668_REV [mitochondria] -> (9E)-octadecenoyl-CoA [mitochondria] + L-carnitine [mitochondria]. (reversible) (No2), encoded by CPT2.
- 1.4172e-07 prot_P23786 [cytosol] + pmet_HMR_2668 [mitochondria] -> (9E)-octadecenoylcarnitine [mitochondria] + CoA [mitochondria]. (No2), encoded by CPT2.
- 1.4172e-07 prot_P23786 [cytosol] + pmet_HMR_2659_REV [mitochondria] -> (13Z)-octadecenoyl-CoA [mitochondria] + L-carnitine [mitochondria]. (reversible) (No2), encoded by CPT2.
- 1.4172e-07 prot_P23786 [cytosol] + pmet_HMR_2659 [mitochondria] -> CoA [mitochondria] + octadecenoylcarnitine(5) [mitochondria]. (No2), encoded by CPT2.
- 1.4172e-07 prot_P23786 [cytosol] + pmet_HMR_2653_REV [mitochondria] -> 9-heptadecenoyl-CoA [mitochondria] + L-carnitine [mitochondria]. (reversible) (No2), encoded by CPT2.
- 1.4172e-07 prot_P23786 [cytosol] + pmet_HMR_2653 [mitochondria] -> CoA [mitochondria] + heptadecenoylcarnitine(8) [mitochondria]. (No2), encoded by CPT2.
- 1.4172e-07 prot_P23786 [cytosol] + pmet_HMR_2622_REV [mitochondria] -> 5-tetradecenoyl-CoA [mitochondria] + L-carnitine [mitochondria]. (reversible) (No2), encoded by CPT2.
- 1.4172e-07 prot_P23786 [cytosol] + pmet_HMR_2622 [mitochondria] -> CoA [mitochondria] + tetradecenoylcarnitine(9) [mitochondria]. (No2), encoded by CPT2.
- 1.4172e-07 prot_P23786 [cytosol] + pmet_HMR_2618_REV [mitochondria] -> (7Z)-tetradecenoyl-CoA [mitochondria] + L-carnitine [mitochondria]. (reversible) (No2), encoded by CPT2.
- 1.4172e-07 prot_P23786 [cytosol] + pmet_HMR_2618 [mitochondria] -> CoA [mitochondria] + tetradecenoylcarnitine(7) [mitochondria]. (No2), encoded by CPT2.
- 1.4172e-07 prot_P23786 [cytosol] + pmet_HMR_2613_REV [mitochondria] -> (9E)-tetradecenoyl-CoA [mitochondria] + L-carnitine [mitochondria]. (reversible) (No2), encoded by CPT2.
- 1.4172e-07 prot_P23786 [cytosol] + pmet_HMR_2613 [mitochondria] -> CoA [mitochondria] + tetradecenoylcarnitine(5) [mitochondria]. (No2), encoded by CPT2.
- CoA + linoleic-carnitine -> pmet_HMR_2745 in the mitochondria. (arm), encoded by CRAT or CPT2.
- 7.215e-06 prot_P43155 [cytosol] + pmet_HMR_2745 [mitochondria] -> L-carnitine [mitochondria] + linoleoyl-CoA [mitochondria]. (No1), encoded by CRAT.
- 1.4172e-07 prot_P23786 [cytosol] + pmet_HMR_2745 [mitochondria] -> L-carnitine [mitochondria] + linoleoyl-CoA [mitochondria]. (No2), encoded by CPT2.
- 1.4172e-07 prot_P23786 [cytosol] + pmet_HMR_2650_REV [mitochondria] -> (10Z)-heptadecenoyl-CoA [mitochondria] + L-carnitine [mitochondria]. (reversible) (No2), encoded by CPT2.
- 1.4172e-07 prot_P23786 [cytosol] + pmet_HMR_2646 [mitochondria] -> heptadecanoyl-CoA [mitochondria] + L-carnitine [mitochondria]. (No2), encoded by CPT2.
- 1.4172e-07 prot_P23786 [cytosol] + pmet_HMR_2635_REV [mitochondria] -> 7-hexadecenoyl-CoA [mitochondria] + L-carnitine [mitochondria]. (reversible) (No2), encoded by CPT2.
- 1.4172e-07 prot_P23786 [cytosol] + pmet_HMR_2604 [mitochondria] -> lauroyl-CoA [mitochondria] + L-carnitine [mitochondria]. (No2), encoded by CPT2.